RNA biosynthesis > transcriptional regulation > transcription factor (SAP)
Pisum sativum, MapMan bin assignment (PLAZA 5.0)

Identifier: 15.5.46
Parent bin: RNA biosynthesis > transcriptional regulation

Genes assigned to this bin (1):
- Psat2g005040
